Ergosterol biosynthesis in Aspergillus novoparasiticus

Class: Steroid metabolism. Proteins placed by automatic annotation (unreviewed entries).

Other members. Genes: BDV33DRAFT_190235 (A0A5N6EW00)
